Amino Acid Metabolism in Idiomarina piscisalsi 10PY1A
Subsystem of EMBL GEMs Idiomarina piscisalsi 10PY1A, a genome-scale metabolic model of Idiomarina piscisalsi 10PY1A. It holds 4 reactions and 4 genes.
The model file names no subsystems; reactions are grouped by the subsystem or pathway that their identifiers have in BiGG, VMH, KEGG or MetaCyc, so a group may be only a fragment of its pathway.

- L-Alanine + H2O + Nicotinamide adenine dinucleotide → H+ + Nicotinamide adenine dinucleotide - reduced + Ammonium + Pyruvate in the cytosol. L-alanine dehydrogenase (EC 1.4.1.1), encoded by WP_088768237.1.
- L-Aspartate 4-semialdehyde + H+ + Nicotinamide adenine dinucleotide phosphate - reduced + Putrescine → H2O + Nicotinamide adenine dinucleotide phosphate + Carboxyspermidine in the cytosol. Carboxyspermidine dehydrogenase (EC 1.5.1.43), encoded by WP_088767621.1.
- H+ + Carboxyspermidine → CO2 + Spermidine in the cytosol. Carboxynorspermidine decarboxylase (EC 4.1.1.96), encoded by WP_088767620.1.
- N2-Acetyl-L-ornithine + L-Glutamate ⇌ N-Acetyl-L-glutamate + Ornithine in the cytosol. Ornithine transacetylase (EC 2.3.1.35), encoded by WP_088769405.1.